Glutamate metabolism in Clostridium chromiireducens DSM 23318
Subsystem of EMBL GEMs Clostridium chromiireducens DSM 23318, a genome-scale metabolic model of Clostridium chromiireducens DSM 23318. It holds 3 reactions and 3 genes.
The model file names no subsystems; reactions are grouped by the subsystem or pathway that their identifiers have in BiGG, VMH, KEGG or MetaCyc, so a group may be only a fragment of its pathway.

reaction | equation | compartment | EC | gene rule | PMID
GLUNpp: Glutaminase | L-Glutamine + H2O -> L-Glutamate + Ammonium | periplasm | 6.3.5.5 | WP_079439753.1 | -
GLNS: Glutamine synthetase | ATP + L-Glutamate + Ammonium -> ADP + L-Glutamine + H+ + Phosphate | cytosol | 6.3.1.2 | WP_079438876.1 or WP_079440765.1 | -
GLUN: Glutaminase | L-Glutamine + H2O -> L-Glutamate + Ammonium | cytosol | 6.3.5.5 | WP_079439753.1 | -

Genes: WP_079438876.1, WP_079440765.1, WP_079439753.1